AGORA2 Lachnospiraceae nov ERR1022341: Arginine and proline metabolism
Organism: Lachnospiraceae nov ERR1022341
14 reactions and 16 genes.
Reactions are grouped by the subsystem they have in other AGORA2 strains.

reaction | equation | compartment | EC | gene rule | PMID
5-deoxyadenosine nuclosidase | 5-Deoxyadenosine + H2O => 5-deoxyribose + Adenine | cytoplasm | - | - | -
acetylornithine transaminase | N(2)-acetyl-L-ornithine + 2-Oxoglutarate <=> 2-acetamido-5-oxopentanoate + L-glutamate | cytoplasm | 2.6.1.11 | ERR1022341.contigs.RAST.CDS.3483 | -
glutamate 5-kinase | ATP + L-glutamate => ADP + L-Glutamate 5-phosphate | cytoplasm | 2.7.2.11 | ERR1022341.contigs.RAST.CDS.2941 | -
Glutamate-5-semialdehyde dehydrogenase, reversible | L-Glutamate 5-phosphate + H+ + NADPH <=> L-Glutamate 5-semialdehyde + NADP+ + phosphate | cytoplasm | 1.2.1.41 | ERR1022341.contigs.RAST.CDS.2938 | -
ornithine transacetylase | N(2)-acetyl-L-ornithine + L-glutamate <=> N-acetyl-L-glutamate(2-) + Ornithine | cytoplasm | 2.3.1.35 | ERR1022341.contigs.RAST.CDS.3485 | -
acetylglutamate kinase | N-acetyl-L-glutamate(2-) + ATP => N-acetyl-L-gamma-glutamyl phosphate(3-) + ADP | cytoplasm | 2.7.2.8 | ERR1022341.contigs.RAST.CDS.3484 | -
arginine decarboxylase | L-arginine + H+ => agmatinium(2+) + CO2 | cytoplasm | 4.1.1.19 | ERR1022341.contigs.RAST.CDS.917 | -
Carbamate kinase | ATP + CO2 + Ammonium <=> ADP + Carbamoyl phosphate + 2 H+ | cytoplasm | 2.7.2.2 | ERR1022341.contigs.RAST.CDS.1744 | -
L-Erythro-4-Hydroxyglutamate:2-Oxoglutarate Aminotransferase | 2-Oxoglutarate + erythro-4-hydroxy-L-glutamate(1-) => 4-hydroxy-2-oxoglutarate(2-) + L-glutamate | cytoplasm | 2.6.1.1 | ERR1022341.contigs.RAST.CDS.2254 or ERR1022341.contigs.RAST.CDS.140 or ERR1022341.contigs.RAST.CDS.2292 or ERR1022341.contigs.RAST.CDS.3050 | -
2-dehydro-3-deoxy-phosphogluconate aldolase | 4-hydroxy-2-oxoglutarate(2-) <=> glyoxylate + Pyruvate | cytoplasm | 4.1.2.14 | (ERR1022341.contigs.RAST.CDS.2770 or ERR1022341.contigs.RAST.CDS.2660) and (ERR1022341.contigs.RAST.CDS.2770 or ERR1022341.contigs.RAST.CDS.2660) | -
methylthioadenosine nucleosidase | 5-Methylthioadenosine + H2O => 5-Methylthio-D-ribose + Adenine | cytoplasm | 3.2.2.16 | ERR1022341.contigs.RAST.CDS.129 and ERR1022341.contigs.RAST.CDS.129 | -
5-Methylthioribose-1-Phosphate Isomerase | 5-Methylthio-5-deoxy-D-ribose 1-phosphate <=> 5-Methylthio-5-deoxy-D-ribulose 1-phosphate | cytoplasm | 5.3.1.23 | ERR1022341.contigs.RAST.CDS.1393 | -
L-ProlineNADP+ 5-oxidoreductase | NADP+ + L-proline <=> 1-Pyrroline-5-carboxylate + 2 H+ + NADPH | cytoplasm | 1.5.1.2 | ERR1022341.contigs.RAST.CDS.3226 | -
L-ProlineNAD+ 5-Oxidoreductase | NAD+ + L-proline => 1-Pyrroline-5-carboxylate + 2 H+ + NADH | cytoplasm | 1.5.1.2, 1.5.99.8 | ERR1022341.contigs.RAST.CDS.3226 | -

Genes: ERR1022341.contigs.RAST.CDS.3484, ERR1022341.contigs.RAST.CDS.3483, ERR1022341.contigs.RAST.CDS.917, ERR1022341.contigs.RAST.CDS.1744, ERR1022341.contigs.RAST.CDS.2770, ERR1022341.contigs.RAST.CDS.2660, ERR1022341.contigs.RAST.CDS.2254, ERR1022341.contigs.RAST.CDS.140, ERR1022341.contigs.RAST.CDS.2292, ERR1022341.contigs.RAST.CDS.3050, ERR1022341.contigs.RAST.CDS.2938, ERR1022341.contigs.RAST.CDS.2941, ERR1022341.contigs.RAST.CDS.129, ERR1022341.contigs.RAST.CDS.1393, ERR1022341.contigs.RAST.CDS.3485, ERR1022341.contigs.RAST.CDS.3226